Organism: Lomentospora prolificans. Proteins placed by automatic annotation (unreviewed entries).

Sub-pathway: alpha-D-mannose 1-phosphate from D-fructose 6-phosphate
Step 1 of 2: mannose-6-phosphate isomerase (EC 5.3.1.8). Genes: jhhlp_007644 (A0A2N3N069), jhhlp_004927 (A0A2N3N7V8)
  D-mannose 6-phosphate = D-fructose 6-phosphate [RHEA:12356]
Step 2 of 2: phosphomannomutase (EC 5.4.2.8). Genes: jhhlp_001344 (A0A2N3NI07)
  alpha-D-mannose 1-phosphate = D-mannose 6-phosphate [RHEA:11140]

Pathway: GDP-alpha-D-mannose biosynthesis (nucleotide-sugar biosynthesis) in Lomentospora prolificans.
